Reactions with no subsystem in Methanohalophilus mahii DSM 5219
Subsystem of KBase model GCF_000025865.1, a genome-scale metabolic model of Methanohalophilus mahii DSM 5219. It holds 146 reactions and 68 genes.

1. FACOAL160(ISO), EC 6.2.1.3
   ATP + CoA + fa6 => PPi + AMP + fa6coa  (cytosol)
   Genes: MMAH_RS05735

2. citrate hydroxymutase, EC 4.2.1.3
   Citrate <=> Isocitrate  (cytosol)
   Genes: acnA [MMAH_RS02370]

3. DNA replication
   => DNA replication  (cytosol)
   Genes: MMAH_RS05960 and smc [MMAH_RS09035] and MMAH_RS05285 and MMAH_RS09040 and gyrB [MMAH_RS04300] and MMAH_RS04205 and MMAH_RS02860 and scpB [MMAH_RS09045] and gyrA [MMAH_RS04305] and dnaG [MMAH_RS00120]

4. GramNegativeBiomass auto biomass
   35.5403 H2O + 40.1102 ATP + 0.00309647 NAD + 0.00309647 NADP + 0.00309647 CoA + 0.00309647 FAD + 0.00309647 Pyridoxal phosphate + 0.00309647 S-Adenosyl-L-methionine + 0.219088 L-Glutamate + 0.00309647 Heme + 0.00309647 Mn2+ + 0.50987 Glycine + 0.00309647 Zn2+ + 0.427934 L-Alanine + 0.135407 GTP + 0.285438 L-Lysine + 0.200831 L-Aspartate + 0.00309647 GSH + 0.00309647 Sulfate + 0.246697 L-Arginine + 0.0841036 CTP + 0.219088 L-Glutamine + 0.179456 L-Serine + 0.00309647 TPP + 0.00309647 Cu2+ + 0.127801 L-Methionine + 0.0908319 UTP + 0.00309647 Ca2+ + 0.0472019 L-Tryptophan + 0.154519 L-Phenylalanine + 0.120677 L-Tyrosine + 0.0761465 L-Cysteine + 0.00309647 Tetrahydrofolate + 0.00309647 Cl- + 0.375389 L-Leucine + 0.0183931 dATP + 0.00309647 Putrescine + 0.0792636 L-Histidine + 0.184355 L-Proline + 0.200831 L-Asparagine + 0.00309647 Co2+ + 0.352233 L-Valine + 0.211073 L-Threonine + 0.00309647 Calomide + 0.00309647 10-Formyltetrahydrofolate + 0.00309647 K+ + 0.00309647 Riboflavin + 0.0136507 dGTP + 0.00309647 Mg + 0.00309647 Spermidine + 0.241799 L-Isoleucine + 0.00309647 5-Methyltetrahydrofolate + 0.0136507 dCTP + 0.0183931 TTP + 0.00309647 Siroheme + 0.0250106 Bactoprenyl diphosphate + 0.00309647 Fe2+ + 0.00309647 fe3 + 0.00309647 ACP + 0.00309647 2-Demethylmenaquinone 8 + 0.0250106 core oligosaccharide lipid A + 0.00309647 Menaquinone 8 + 0.010648 phosphatidylethanolamine dioctadecanoyl + 0.010648 Phosphatidylglycerol dioctadecanoyl + 0.00309647 Ubiquinone-8 + 0.0250106 Peptidoglycan polymer (n subunits) + 0.010648 Diisoheptadecanoylphosphatidylethanolamine + 0.010648 Dianteisoheptadecanoylphosphatidylethanolamine + 0.010648 Diisoheptadecanoylphosphatidylglycerol + 0.010648 Dianteisoheptadecanoylphosphatidylglycerol + 0.010648 Stearoylcardiolipin (B. subtilis) + 0.010648 Isoheptadecanoylcardiolipin (B. subtilis) + 0.010648 Anteisoheptadecanoylcardiolipin (B. subtilis) + Protein biosynthesis + DNA replication + RNA transcription => 40 ADP + 39.9969 Phosphate + 0.484606 PPi + 40 H+ + 0.00309647 Dimethylbenzimidazole + 0.00309647 Cobinamide + Biomass + 0.00309647 apo-ACP + 0.0250106 Peptidoglycan polymer (n-1 subunits)  (cytosol)

5. Peptidoglycan subunit synthesis
   Undecaprenyl-diphospho-N-acetylmuramoyl--N-acetylglucosamine-L-ala-D-glu-meso-2-6-diaminopimeloyl-D-ala-D-ala + Peptidoglycan polymer (n-1 subunits) => Bactoprenyl diphosphate + Peptidoglycan polymer (n subunits)  (cytosol)

6. aminopeptidase, EC 3.4.13.18
   H2O + gly-asp-L <=> Glycine + L-Aspartate  (cytosol)
   Genes: map [MMAH_RS00170] or MMAH_RS00175

7. Gly-Phe aminopeptidase, EC 3.4.11.2
   H2O + Gly-Phe <=> Glycine + L-Phenylalanine  (cytosol)
   Genes: map [MMAH_RS00170] or MMAH_RS00175

8. aminopeptidase, EC 3.4.13.18
   H2O + L-alanylglycine <=> Glycine + L-Alanine  (cytosol)
   Genes: map [MMAH_RS00170] or MMAH_RS00175

9. Gly-Try aminopeptidase, EC 3.4.11.2
   H2O + Gly-Tyr <=> Glycine + L-Tyrosine  (cytosol)
   Genes: map [MMAH_RS00170] or MMAH_RS00175

10. aminopeptidase, EC 3.4.13.18
   H2O + Gly-Gln <=> Glycine + L-Glutamine  (cytosol)
   Genes: map [MMAH_RS00170] or MMAH_RS00175

11. Gly-Cys aminopeptidase, EC 3.4.11.2
   H2O + Gly-Cys <=> Glycine + L-Cysteine  (cytosol)
   Genes: map [MMAH_RS00170] or MMAH_RS00175

12. methionyl aminopeptidase
   H2O + gly-glu-L <=> L-Glutamate + Glycine  (cytosol)
   Genes: map [MMAH_RS00170] or MMAH_RS00175

13. methionyl aminopeptidase
   H2O + ala-L-glu-L <=> L-Glutamate + L-Alanine  (cytosol)
   Genes: map [MMAH_RS00170] or MMAH_RS00175

14. 4-Hydroxy-L-glutamate:2-oxoglutarate aminotransferase, EC 2.6.1.23
   2-Oxoglutarate + 4-Hydroxy-L-glutamate <=> L-Glutamate + 4-Hydroxy-2-oxoglutarate  (cytosol)
   Genes: MMAH_RS05605 and hisC [MMAH_RS02190] and MMAH_RS01425 and MMAH_RS09340

15. methionyl aminopeptidase
   H2O + ala-L-Thr-L <=> L-Alanine + L-Threonine  (cytosol)
   Genes: map [MMAH_RS00170] or MMAH_RS00175

16. aminopeptidase, EC 3.4.13.18
   H2O + Ala-Gln <=> L-Alanine + L-Glutamine  (cytosol)
   Genes: map [MMAH_RS00170] or MMAH_RS00175

17. aminopeptidase, EC 3.4.13.18
   H2O + ala-L-asp-L <=> L-Alanine + L-Aspartate  (cytosol)
   Genes: map [MMAH_RS00170] or MMAH_RS00175

18. aminopeptidase, EC 3.4.13.18
   H2O + Ala-His <=> L-Alanine + L-Histidine  (cytosol)
   Genes: map [MMAH_RS00170] or MMAH_RS00175

19. methionyl aminopeptidase
   H2O + H+ + met-L-ala-L <=> L-Alanine + L-Methionine  (cytosol)
   Genes: map [MMAH_RS00170] or MMAH_RS00175

20. aminopeptidase, EC 3.4.13.18
   H2O + Gly-Met <=> Glycine + L-Methionine  (cytosol)
   Genes: map [MMAH_RS00170] or MMAH_RS00175

21. Gly-Leu aminopeptidase, EC 3.4.11.2
   H2O + Gly-Leu <=> Glycine + L-Leucine  (cytosol)
   Genes: map [MMAH_RS00170] or MMAH_RS00175

22. methionyl aminopeptidase
   H2O + gly-asn-L <=> Glycine + L-Asparagine  (cytosol)
   Genes: map [MMAH_RS00170] or MMAH_RS00175

23. isohexadecanoyl-phosphatidate cytidylyltransferase, EC 2.7.7.41
   CTP + 1,2-diisohexadecanoyl-sn-glycerol 3-phosphate <=> PPi + H+ + CDP-1,2-diisohexadecanoylglycerol  (cytosol)
   Genes: MMAH_RS03050

24. isohexadecanoyl-CDPdiacylglycerol-serine O-phosphatidyltransferase, EC 2.7.8.8
   L-Serine + CDP-1,2-diisohexadecanoylglycerol => CMP + 2 H+ + Diisohexadecanoylphosphatidylserine  (cytosol)
   Genes: MMAH_RS01940

25. isohexadecanoyl-phosphatidylserine decarboxylase, EC 4.1.1.65
   2 H+ + Diisohexadecanoylphosphatidylserine <=> CO2 + Diisohexadecanoylphosphatidylethanolamine  (cytosol)
   Genes: MMAH_RS01935

26. isohexadecanoyl-CDPdiacylglycerol:sn-glycerol-3-phosphate 3-phosphatidyltransferase, EC 2.7.8.5
   Glycerol-3-phosphate + CDP-1,2-diisohexadecanoylglycerol <=> CMP + Diisohexadecanoylphosphatidylglycerophosphate  (cytosol)
   Genes: MMAH_RS02160 and MMAH_RS06625

27. 2-Acetolactate carboxy-lyase, EC 4.1.1.5
   H+ + ALCTT => CO2 + ACTN  (cytosol)
   Genes: budA [MMAH_RS06915]

28. NAD kinase (dTTP), EC 2.7.1.23
   NAD + TTP <=> NADP + H+ + dTDP  (cytosol)
   Genes: MMAH_RS05805

29. methionyl aminopeptidase
   H2O + gly-pro-L => Glycine + L-Proline  (cytosol)
   Genes: map [MMAH_RS00170] or MMAH_RS00175

30. FACOAL150(anteiso), EC 6.2.1.3
   ATP + CoA + fa4 => PPi + AMP + fa4coa  (cytosol)
   Genes: MMAH_RS05735

31. isotetradecanoyl-phosphatidate cytidylyltransferase, EC 2.7.7.41
   CTP + 1,2-diisotetradecanoyl-sn-glycerol 3-phosphate <=> PPi + H+ + CDP-1,2-diisotetradecanoylglycerol  (cytosol)
   Genes: MMAH_RS03050

32. isotetradecanoyl-CDPdiacylglycerol-serine O-phosphatidyltransferase, EC 2.7.8.8
   L-Serine + CDP-1,2-diisotetradecanoylglycerol => CMP + 2 H+ + Diisotetradecanoylphosphatidylserine  (cytosol)
   Genes: MMAH_RS01940

33. isotetradecanoyl-phosphatidylserine decarboxylase, EC 4.1.1.65
   2 H+ + Diisotetradecanoylphosphatidylserine <=> CO2 + Diisotetradecanoylphosphatidylethanolamine  (cytosol)
   Genes: MMAH_RS01935

34. isotetradecanoyl-CDPdiacylglycerol:sn-glycerol-3-phosphate 3-phosphatidyltransferase, EC 2.7.8.5
   Glycerol-3-phosphate + CDP-1,2-diisotetradecanoylglycerol <=> CMP + Diisotetradecanoylphosphatidylglycerophosphate  (cytosol)
   Genes: MMAH_RS02160 and MMAH_RS06625

35. pyruvate ferredoxin oxidoreductase, EC 1.2.7.1
   CO2 + Acetyl-CoA + H+ + Reducedferredoxin <=> CoA + Pyruvate + Oxidizedferredoxin  (cytosol)
   Genes: MMAH_RS01730 or porB [MMAH_RS01745] or porA [MMAH_RS01740] or porD [MMAH_RS01735]

36. 2-Acetolactate pyruvate-lyase (carboxylating), EC 2.2.1.6
   TPP + ALCTT <=> Pyruvate + 2-Hydroxyethyl-ThPP  (cytosol)
   Genes: MMAH_RS03605 and MMAH_RS04230 and ilvN [MMAH_RS04225]

37. (S)-2-Aceto-2-hydroxybutanoate pyruvate-lyase (carboxylating), EC 2.2.1.6
   2-Oxobutyrate + 2-Hydroxyethyl-ThPP <=> TPP + 2-Aceto-2-hydroxybutanoate  (cytosol)
   Genes: MMAH_RS03605 and MMAH_RS04230 and ilvN [MMAH_RS04225]

38. NCAIR synthetase and NCAIR mutase
   ATP + H2CO3 + AIR => ADP + Phosphate + H+ + 5'-Phosphoribosyl-4-carboxy-5-aminoimidazole  (cytosol)
   Genes: MMAH_RS05140

39. 4-amino-5-hydroxymethyl-2-methylpyrimidine synthetase
   H2O + AIR <=> 0.5 O2 + Phosphate + H+ + Glycolaldehyde + Toxopyrimidine  (cytosol)
   Genes: thiC [MMAH_RS04190] and thiC [MMAH_RS09530] and thiC [MMAH_RS09060]

40. RNA transcription
   => RNA transcription  (cytosol)
   Genes: MMAH_RS01820 and MMAH_RS03290

41. aminopeptidase, EC 3.4.13.18
   H2O + Ala-Leu => L-Alanine + L-Leucine  (cytosol)
   Genes: map [MMAH_RS00170] or MMAH_RS00175

42. FACOAL170(anteiso), EC 6.2.1.3
   ATP + CoA + fa12 => PPi + AMP + fa12coa  (cytosol)
   Genes: MMAH_RS05735

43. anteisoheptadecanoyl-glycerol-3-phosphate O-acyltransferase, EC 2.3.1.15
   Glycerol-3-phosphate + fa12coa => CoA + 1-anteisoheptadecanoyl-sn-glycerol 3-phosphate  (cytosol)

44. anteisoheptadecanoyl-1-acylglycerol-3-phosphate O-acyltransferase, EC 2.3.1.51
   fa12coa + 1-anteisoheptadecanoyl-sn-glycerol 3-phosphate => CoA + H+ + 1,2-dianteisoheptadecanoyl-sn-glycerol 3-phosphate  (cytosol)

45. anteisoheptadecanoyl-phosphatidate cytidylyltransferase, EC 2.7.7.41
   CTP + 1,2-dianteisoheptadecanoyl-sn-glycerol 3-phosphate <=> PPi + H+ + CDP-1,2-dianteisoheptadecanoylglycerol  (cytosol)
   Genes: MMAH_RS03050

46. anteisoheptadecanoyl-CDPdiacylglycerol-serine O-phosphatidyltransferase, EC 2.7.8.8
   L-Serine + CDP-1,2-dianteisoheptadecanoylglycerol => CMP + 2 H+ + Dianteisoheptadecanoylphosphatidylserine  (cytosol)
   Genes: MMAH_RS01940

47. anteisoheptadecanoyl-phosphatidylserine decarboxylase, EC 4.1.1.65
   2 H+ + Dianteisoheptadecanoylphosphatidylserine <=> CO2 + Dianteisoheptadecanoylphosphatidylethanolamine  (cytosol)
   Genes: MMAH_RS01935

48. anteisoheptadecanoyl-CDPdiacylglycerol:sn-glycerol-3-phosphate 3-phosphatidyltransferase, EC 2.7.8.5
   Glycerol-3-phosphate + CDP-1,2-dianteisoheptadecanoylglycerol <=> CMP + Dianteisoheptadecanoylphosphatidylglycerophosphate  (cytosol)
   Genes: MMAH_RS02160 and MMAH_RS06625

49. anteisoheptadecanoyl-Phosphatidylglycerophosphate phosphohydrolase, EC 3.1.3.27
   H2O + Dianteisoheptadecanoylphosphatidylglycerophosphate => Phosphate + H+ + Dianteisoheptadecanoylphosphatidylglycerol  (cytosol)

50. anteisoheptadecanoyl-cardiolipin synthase
   2 Dianteisoheptadecanoylphosphatidylglycerol => Glycerol + Anteisoheptadecanoylcardiolipin (B. subtilis)  (cytosol)

51. Protein biosynthesis
   => Protein biosynthesis  (cytosol)
   Genes: gatB [MMAH_RS09830] and MMAH_RS08785 and gatC [MMAH_RS09840] and leuS [MMAH_RS08280] and pheS [MMAH_RS08650] and MMAH_RS07285 and hisS [MMAH_RS07375] and metG [MMAH_RS00845] and ileS [MMAH_RS03965] and argS [MMAH_RS00030] and cysS [MMAH_RS05390] and pheT [MMAH_RS06595] and MMAH_RS08120 and gatA [MMAH_RS09835] and MMAH_RS08645 and aspS [MMAH_RS04295] and alaS [MMAH_RS01825] and MMAH_RS01810

52. anteisopentadecanoyl-phosphatidate cytidylyltransferase, EC 2.7.7.41
   CTP + 1,2-dianteisopentadecanoyl-sn-glycerol 3-phosphate <=> PPi + H+ + CDP-1,2-dianteisopentadecanoylglycerol  (cytosol)
   Genes: MMAH_RS03050

53. anteisopentadecanoyl-CDPdiacylglycerol-serine O-phosphatidyltransferase, EC 2.7.8.8
   L-Serine + CDP-1,2-dianteisopentadecanoylglycerol => CMP + 2 H+ + Dianteisopentadecanoylphosphatidylserine  (cytosol)
   Genes: MMAH_RS01940

54. anteisopentadecanoyl-phosphatidylserine decarboxylase, EC 4.1.1.65
   2 H+ + Dianteisopentadecanoylphosphatidylserine <=> CO2 + Dianteisopentadecanoylphosphatidylethanolamine  (cytosol)
   Genes: MMAH_RS01935

55. anteisopentadecanoyl-CDPdiacylglycerol:sn-glycerol-3-phosphate 3-phosphatidyltransferase, EC 2.7.8.5
   Glycerol-3-phosphate + CDP-1,2-dianteisopentadecanoylglycerol <=> CMP + Dianteisopentadecanoylphosphatidylglycerophosphate  (cytosol)
   Genes: MMAH_RS02160 and MMAH_RS06625

56. 2-Acetolactate methylmutase, EC 5.4.99.3
   ALCTT <=> 2-Oxo-3-hydroxyisovalerate  (cytosol)
   Genes: ilvC [MMAH_RS04220]

57. rxn04132
   H2O + 5-Hydroxyisourate => CO2 + H+ + (R)-Allantoin  (cytosol)

58. D-mannose-6-phosphate aldose-ketose-isomerase, EC 5.3.1.8
   D-mannose-6-phosphate <=> D-fructose-6-phosphate  (cytosol)
   Genes: MMAH_RS00400

59. D-glucose-6-phosphate aldose-ketose-isomerase, EC 5.3.1.9
   D-glucose-6-phosphate <=> D-fructose-6-phosphate  (cytosol)
   Genes: MMAH_RS09015

60. FACOAL140(ISO), EC 6.2.1.3
   ATP + CoA + fa1 => PPi + AMP + fa1coa  (cytosol)
   Genes: MMAH_RS05735

61. malonate carboxy-lyase (biotin-independent/biotin-dependent), EC 4.1.1.88, 4.1.1.89
   H+ + Malonate => CO2 + Acetate  (cytosol)
   Genes: MMAH_RS04415

62. FACOAL170(ISO), EC 6.2.1.3
   ATP + CoA + fa11 => PPi + AMP + fa11coa  (cytosol)
   Genes: MMAH_RS05735

63. isoheptadecanoyl-1-acylglycerol-3-phosphate O-acyltransferase, EC 2.3.1.51
   fa11coa + 1-isoheptadecanoyl-sn-glycerol 3-phosphate => CoA + H+ + 1,2-diisoheptadecanoyl-sn-glycerol 3-phosphate  (cytosol)

64. isoheptadecanoyl-phosphatidate cytidylyltransferase, EC 2.7.7.41
   CTP + 1,2-diisoheptadecanoyl-sn-glycerol 3-phosphate <=> PPi + H+ + CDP-1,2-diisoheptadecanoylglycerol  (cytosol)
   Genes: MMAH_RS03050

65. isoheptadecanoyl-CDPdiacylglycerol-serine O-phosphatidyltransferase, EC 2.7.8.8
   L-Serine + CDP-1,2-diisoheptadecanoylglycerol => CMP + 2 H+ + Diisoheptadecanoylphosphatidylserine  (cytosol)
   Genes: MMAH_RS01940

66. isoheptadecanoyl-phosphatidylserine decarboxylase, EC 4.1.1.65
   2 H+ + Diisoheptadecanoylphosphatidylserine <=> CO2 + Diisoheptadecanoylphosphatidylethanolamine  (cytosol)
   Genes: MMAH_RS01935

67. isoheptadecanoyl-CDPdiacylglycerol:sn-glycerol-3-phosphate 3-phosphatidyltransferase, EC 2.7.8.5
   Glycerol-3-phosphate + CDP-1,2-diisoheptadecanoylglycerol <=> CMP + Diisoheptadecanoylphosphatidylglycerophosphate  (cytosol)
   Genes: MMAH_RS02160 and MMAH_RS06625

68. isoheptadecanoyl-Phosphatidylglycerophosphate phosphohydrolase, EC 3.1.3.27
   H2O + Diisoheptadecanoylphosphatidylglycerophosphate => Phosphate + H+ + Diisoheptadecanoylphosphatidylglycerol  (cytosol)

69. isoheptadecanoyl-cardiolipin synthase
   2 Diisoheptadecanoylphosphatidylglycerol => Glycerol + Isoheptadecanoylcardiolipin (B. subtilis)  (cytosol)

70. isoheptadecanoyl-glycerol-3-phosphate O-acyltransferase, EC 2.3.1.15
   Glycerol-3-phosphate + fa11coa => CoA + 1-isoheptadecanoyl-sn-glycerol 3-phosphate  (cytosol)

71. FACOAL150(ISO), EC 6.2.1.3
   ATP + CoA + fa3 => PPi + AMP + fa3coa  (cytosol)
   Genes: MMAH_RS05735

72. isopentadecanoyl-phosphatidate cytidylyltransferase, EC 2.7.7.41
   CTP + 1,2-diisopentadecanoyl-sn-glycerol 3-phosphate <=> PPi + H+ + CDP-1,2-diisopentadecanoylglycerol  (cytosol)
   Genes: MMAH_RS03050

73. isopentadecanoyl-CDPdiacylglycerol:sn-glycerol-3-phosphate 3-phosphatidyltransferase, EC 2.7.8.5
   Glycerol-3-phosphate + CDP-1,2-diisopentadecanoylglycerol <=> CMP + Diisopentadecanoylphosphatidylglycerophosphate  (cytosol)
   Genes: MMAH_RS02160 and MMAH_RS06625

74. isopentadecanoyl-CDPdiacylglycerol-serine O-phosphatidyltransferase, EC 2.7.8.8
   L-Serine + CDP-1,2-diisopentadecanoylglycerol => CMP + 2 H+ + Diisopentadecanoylphosphatidylserine  (cytosol)
   Genes: MMAH_RS01940

75. isopentadecanoyl-phosphatidylserine decarboxylase, EC 4.1.1.65
   2 H+ + Diisopentadecanoylphosphatidylserine <=> CO2 + Diisopentadecanoylphosphatidylethanolamine  (cytosol)
   Genes: MMAH_RS01935

76. Dihydrolipoamide:NAD+ oxidoreductase, EC 1.8.1.4
   NAD + Dihydrolipoamide <=> NADH + H+ + Lipoamide  (cytosol)
   Genes: MMAH_RS09665

77. Formylmethanofuran:(NAD) oxidoreductase, EC 1.2.99.5
   H2O + NAD + Formylmethanofuran => NADH + CO2 + Methanofuran  (cytosol)
   Genes: MMAH_RS06330 or (MMAH_RS06325 and MMAH_RS04790) or (MMAH_RS06340 and MMAH_RS06335)

78. rxn04133
   H2O + 5-Hydroxyisourate => CO2 + H+ + Allantoin  (cytosol)

79. 4-hydroxy-benzyl-alcohol dehydrogenase
   NAD + 4-Hydroxy-benzylalcohol => NADH + H+ + p-Hydroxybenzaldehyde  (cytosol)

80. (3R)-3-Hydroxypalmitoyl-[acyl-carrier-protein] hydro-lyase
   H2O + Tetradecenoyl-ACP => HMA  (cytosol)

81. 2-octaprenylphenol hydroxylase
   O2 + 2 2-Octaprenylphenol => 2 2-Octaprenyl-6-hydroxyphenol  (cytosol)

82. coproporphyrinogen oxidase
   2 O2 + 2 H+ + CoproporphyrinogenIII => 2 CO2 + 2 H2O2 + ProtoporphyrinogenIX  (cytosol)

83. stearoyl-1-acylglycerol-3-phosphate O-acyltransferase, EC 2.3.1.51
   H+ + strcoa + 1-octadecanoyl-sn-glycerol 3-phosphate => CoA + 1,2-dioctadecanoyl-sn-glycerol 3-phosphate  (cytosol)

84. rxn12008, EC 2.5.1.-
   Isopentenyldiphosphate + all-trans-Heptaprenyl diphosphate => PPi + H+ + Farnesylfarnesylgeraniol  (cytosol)

85. stearoyl-cardiolipin synthase
   2 Phosphatidylglycerol dioctadecanoyl => Glycerol + Stearoylcardiolipin (B. subtilis)  (cytosol)

86. 2-octaprenyl-6-methoxyphenol hydroxylase
   O2 + 2-Octaprenyl-6-methoxyphenol => H2O + 2-Octaprenyl-6-methoxy-1,4-benzoquinone  (cytosol)

87. 2-dehydropantoate formaldehyde-lyase (3-methyl-2-oxobutanoate-forming), EC 2.1.2.11, 4.1.2.12
   Formaldehyde + 3-Methyl-2-oxobutanoate => 2-Dehydropantoate  (cytosol)

88. Methyltransferase, EC 2.1.1.-
   S-Adenosyl-L-methionine + Tetrahydropteroyltri-L-glutamate => S-Adenosyl-homocysteine + H+ + 5-Methyltetrahydropteroyltri-L-glutamate  (cytosol)
   Genes: MMAH_RS00045

89. rxn12060
   2 S-Adenosyl-homocysteine + 2 H+ + Theophylline => 2 S-Adenosyl-L-methionine + XAN  (cytosol)

90. Spermidine synthase
   S-Adenosyl-L-methionine + Putrescine => CO2 + 5-Methylthioadenosine + Spermidine  (cytosol)

91. S-Adenosyl-L-methionine hydrolase, EC 3.3.1.2
   H+ + 5-Methylthioadenosine + L-Homoserine => H2O + S-Adenosyl-L-methionine  (cytosol)

92. peptide-methionine:thioredoxin-disulfide S-oxidoreductase, EC 1.8.4.12
   H2O + trdox + Peptide-L-methionine <=> trdrd + Peptide-L-methionine (R)-S-oxide  (cytosol)
   Genes: msrB [MMAH_RS03200]

93. hydrogen peroxide reductase (thioredoxin), EC 1.11.1.-
   H2O2 + trdrd => 2 H2O + trdox  (cytosol)
   Genes: MMAH_RS09520 and trxA [MMAH_RS09865]

94. 15-methyl-3-oxo-hexa-decanoyl-ACP:NADP+ oxidoreductase, EC 1.1.1.0
   NADPH + H+ + 15-methyl-3-oxo-hexa-decanoyl-ACP => NADP + 15-methyl-3-hydroxy-hexa-decanoyl-ACP  (cytosol)

95. 15-methyl-3-hydroxy-hexa-decanoyl-ACP hydro-lyase, EC 4.2.1.0
   15-methyl-3-hydroxy-hexa-decanoyl-ACP => H2O + 15-methyl-trans-hexa-dec-2-enoyl-ACP  (cytosol)

96. 15-methyl-trans-hexa-dec-2-enoyl-ACP:NAD+ oxidoreductase (A-specific), EC 1.3.1.0
   NADH + H+ + 15-methyl-trans-hexa-dec-2-enoyl-ACP => NAD + 15-methyl-hexa-decanoyl-ACP  (cytosol)

97. 15-methyl-hexa-decanoyl-ACP:[acyl-carrier-protein] transferase, EC 2.3.1.0
   CoA + 2 H+ + 15-methyl-hexa-decanoyl-ACP => fa11coa + ACP  (cytosol)

98. [Acyl-carrier-protein] acetyltransferase
   Myristoyl-CoA + ACP => CoA + Myristoyl-ACP  (cytosol)

99. 2-methylbutanoyl-CoA:[acyl-carrier-protein] transferase, EC 2.3.1.0
   2-Methylbutyryl-CoA + ACP => CoA + H+ + 2-methylbutyryl-ACP  (cytosol)

100. 4-methyl-3-oxo-hexanoyl-ACP:malonyl-[acyl-carrier-protein] C-acyltransferase (decarboxylating), EC 2.3.1.0
   Malonyl-acyl-carrierprotein- + 2-methylbutyryl-ACP => CO2 + ACP + 4-methyl-3-oxo-hexanoyl-ACP  (cytosol)

101. 3-methylbutanoyl-CoA:[acyl-carrier-protein] transferase, EC 2.3.1.0
   Isovaleryl-CoA + ACP => CoA + H+ + isovaleryl-ACP  (cytosol)

102. 3-methylbutanoyl-ACP:malonyl-[acyl-carrier-protein] C-acyltransferase (decarboxylating), EC 2.3.1.0
   Malonyl-acyl-carrierprotein- + isovaleryl-ACP => CO2 + ACP + 5-methyl-3-oxo-hexanoyl-ACP  (cytosol)

103. 5-methyl-3-oxo-hexanoyl-ACP:NADP+ oxidoreductase, EC 1.1.1.0
   NADPH + H+ + 5-methyl-3-oxo-hexanoyl-ACP => NADP + 5-methyl-3-hydroxy-hexanoyl-ACP  (cytosol)

104. 5-methyl-3-hydroxy-hexanoyl-ACP hydro-lyase, EC 4.2.1.0
   5-methyl-3-hydroxy-hexanoyl-ACP => H2O + 5-methyl-trans-hex-2-enoyl-ACP  (cytosol)

105. 5-methyl-trans-hex-2-enoyl-ACP:NAD+ oxidoreductase (A-specific), EC 1.3.1.0
   NADH + H+ + 5-methyl-trans-hex-2-enoyl-ACP => NAD + 5-methyl-hexanoyl-ACP  (cytosol)

106. 5-methyl-hexanoyl-ACP:malonyl-[acyl-carrier-protein] C-acyltransferase (decarboxylating), EC 2.3.1.0
   Malonyl-acyl-carrierprotein- + 5-methyl-hexanoyl-ACP => CO2 + ACP + 7-methyl-3-oxo-octanoyl-ACP  (cytosol)

107. 7-methyl-3-oxo-octanoyl-ACP:NADP+ oxidoreductase, EC 1.1.1.0
   NADPH + H+ + 7-methyl-3-oxo-octanoyl-ACP => NADP + 7-methyl-3-hydroxy-octanoyl-ACP  (cytosol)

108. 7-methyl-3-hydroxy-octanoyl-ACP hydro-lyase, EC 4.2.1.0
   7-methyl-3-hydroxy-octanoyl-ACP => H2O + 7-methyl-trans-oct-2-enoyl-ACP  (cytosol)

109. 7-methyl-trans-oct-2-enoyl-ACP:NAD+ oxidoreductase (A-specific), EC 1.3.1.0
   NADH + H+ + 7-methyl-trans-oct-2-enoyl-ACP => NAD + 7-methyl-octanoyl-ACP  (cytosol)

110. 7-methyl-octanoyl-ACP:malonyl-[acyl-carrier-protein] C-acyltransferase (decarboxylating), EC 2.3.1.0
   Malonyl-acyl-carrierprotein- + 7-methyl-octanoyl-ACP => CO2 + ACP + 9-methyl-3-oxo-decanoyl-ACP  (cytosol)

111. 9-methyl-3-oxo-decanoyl-ACP:NADP+ oxidoreductase, EC 1.1.1.0
   NADPH + H+ + 9-methyl-3-oxo-decanoyl-ACP => NADP + 9-methyl-3-hydroxy-decanoyl-ACP  (cytosol)

112. 9-methyl-3-hydroxy-decanoyl-ACP hydro-lyase, EC 4.2.1.0
   9-methyl-3-hydroxy-decanoyl-ACP => H2O + 9-methyl-trans-dec-2-enoyl-ACP  (cytosol)

113. 9-methyl-trans-dec-2-enoyl-ACP:NAD+ oxidoreductase (A-specific), EC 1.3.1.0
   NADH + H+ + 9-methyl-trans-dec-2-enoyl-ACP => NAD + 9-methyl-decanoyl-ACP  (cytosol)

114. 9-methyl-decanoyl-ACP:malonyl-[acyl-carrier-protein] C-acyltransferase (decarboxylating), EC 2.3.1.0
   Malonyl-acyl-carrierprotein- + 9-methyl-decanoyl-ACP => CO2 + ACP + 11-methyl-3-oxo-dodecanoyl-ACP  (cytosol)

115. 11-methyl-3-oxo-dodecanoyl-ACP:NADP+ oxidoreductase, EC 1.1.1.0
   NADPH + H+ + 11-methyl-3-oxo-dodecanoyl-ACP => NADP + 11-methyl-3-hydroxy-dodecanoyl-ACP  (cytosol)

116. 11-methyl-3-hydroxy-dodecanoyl-ACP hydro-lyase, EC 4.2.1.0
   11-methyl-3-hydroxy-dodecanoyl-ACP => H2O + 11-methyl-trans-dodec-2-enoyl-ACP  (cytosol)

117. 11-methyl-trans-dodec-2-enoyl-ACP:NAD+ oxidoreductase (A-specific), EC 1.3.1.0
   NADH + H+ + 11-methyl-trans-dodec-2-enoyl-ACP => NAD + 11-methyl-dodecanoyl-ACP  (cytosol)

118. 11-methyl-dodecanoyl-ACP:malonyl-[acyl-carrier-protein] C-acyltransferase (decarboxylating), EC 2.3.1.0
   Malonyl-acyl-carrierprotein- + 11-methyl-dodecanoyl-ACP => CO2 + ACP + 13-methyl-3-oxo-tetra-decanoyl-ACP  (cytosol)

119. 13-methyl-3-oxo-tetra-decanoyl-ACP:NADP+ oxidoreductase, EC 1.1.1.0
   NADPH + H+ + 13-methyl-3-oxo-tetra-decanoyl-ACP => NADP + 13-methyl-3-hydroxy-tetra-decanoyl-ACP  (cytosol)

120. 13-methyl-3-hydroxy-tetra-decanoyl-ACP hydro-lyase, EC 4.2.1.0
   13-methyl-3-hydroxy-tetra-decanoyl-ACP => H2O + 13-methyl-trans-tetra-dec-2-enoyl-ACP  (cytosol)

121. 13-methyl-trans-tetra-dec-2-enoyl-ACP:NAD+ oxidoreductase (A-specific), EC 1.3.1.0
   NADH + H+ + 13-methyl-trans-tetra-dec-2-enoyl-ACP => NAD + 13-methyl-tetra-decanoyl-ACP  (cytosol)

122. 13-methyl-tetra-decanoyl-ACP:malonyl-[acyl-carrier-protein] C-acyltransferase (decarboxylating), EC 2.3.1.0
   Malonyl-acyl-carrierprotein- + 13-methyl-tetra-decanoyl-ACP => CO2 + ACP + 15-methyl-3-oxo-hexa-decanoyl-ACP  (cytosol)

123. 4-methyl-3-oxo-hexanoyl-ACP:NADP+ oxidoreductase, EC 1.1.1.0
   NADPH + H+ + 4-methyl-3-oxo-hexanoyl-ACP => NADP + 4-methyl-3-hydroxy-hexanoyl-ACP  (cytosol)

124. 4-methyl-3-hydroxy-hexanoyl-ACP hydro-lyase, EC 4.2.1.0
   4-methyl-3-hydroxy-hexanoyl-ACP => H2O + 4-methyl-trans-hex-2-enoyl-ACP  (cytosol)

125. 4-methyl-trans-hex-2-enoyl-ACP:NAD+ oxidoreductase (A-specific), EC 1.3.1.0
   NADH + H+ + 4-methyl-trans-hex-2-enoyl-ACP => NAD + 4-methyl-hexanoyl-ACP  (cytosol)

126. 4-methyl-hexanoyl-ACP:malonyl-[acyl-carrier-protein] C-acyltransferase (decarboxylating), EC 2.3.1.0
   Malonyl-acyl-carrierprotein- + 4-methyl-hexanoyl-ACP => CO2 + ACP + 6-methyl-3-oxo-octanoyl-ACP  (cytosol)

127. 6-methyl-3-oxo-octanoyl-ACP:NADP+ oxidoreductase, EC 1.1.1.0
   NADPH + H+ + 6-methyl-3-oxo-octanoyl-ACP => NADP + 6-methyl-3-hydroxy-octanoyl-ACP  (cytosol)

128. 6-methyl-3-hydroxy-octanoyl-ACP hydro-lyase, EC 4.2.1.0
   6-methyl-3-hydroxy-octanoyl-ACP => H2O + 6-methyl-trans-oct-2-enoyl-ACP  (cytosol)

129. 6-methyl-trans-oct-2-enoyl-ACP:NAD+ oxidoreductase (A-specific), EC 1.3.1.0
   NADH + H+ + 6-methyl-trans-oct-2-enoyl-ACP => NAD + 6-methyl-octanoyl-ACP  (cytosol)

130. 6-methyl-octanoyl-ACP:malonyl-[acyl-carrier-protein] C-acyltransferase (decarboxylating), EC 2.3.1.0
   Malonyl-acyl-carrierprotein- + 6-methyl-octanoyl-ACP => CO2 + ACP + 8-methyl-3-oxo-decanoyl-ACP  (cytosol)

131. 8-methyl-3-oxo-decanoyl-ACP:NADP+ oxidoreductase, EC 1.1.1.0
   NADPH + H+ + 8-methyl-3-oxo-decanoyl-ACP => NADP + 8-methyl-3-hydroxy-decanoyl-ACP  (cytosol)

132. 8-methyl-3-hydroxy-decanoyl-ACP hydro-lyase, EC 4.2.1.0
   8-methyl-3-hydroxy-decanoyl-ACP => H2O + 8-methyl-trans-dec-2-enoyl-ACP  (cytosol)

133. 8-methyl-trans-dec-2-enoyl-ACP:NAD+ oxidoreductase (A-specific), EC 1.3.1.0
   NADH + H+ + 8-methyl-trans-dec-2-enoyl-ACP => NAD + 8-methyl-decanoyl-ACP  (cytosol)

134. 8-methyl-decanoyl-ACP:malonyl-[acyl-carrier-protein] C-acyltransferase (decarboxylating), EC 2.3.1.0
   Malonyl-acyl-carrierprotein- + 8-methyl-decanoyl-ACP => CO2 + ACP + 10-methyl-3-oxo-dodecanoyl-ACP  (cytosol)

135. 10-methyl-3-oxo-dodecanoyl-ACP:NADP+ oxidoreductase, EC 1.1.1.0
   NADPH + H+ + 10-methyl-3-oxo-dodecanoyl-ACP => NADP + 10-methyl-3-hydroxy-dodecanoyl-ACP  (cytosol)

136. 10-methyl-3-hydroxy-dodecanoyl-ACP hydro-lyase, EC 4.2.1.0
   10-methyl-3-hydroxy-dodecanoyl-ACP => H2O + 10-methyl-trans-dodec-2-enoyl-ACP  (cytosol)

137. 10-methyl-trans-dodec-2-enoyl-ACP:NAD+ oxidoreductase (A-specific), EC 1.3.1.0
   NADH + H+ + 10-methyl-trans-dodec-2-enoyl-ACP => NAD + 10-methyl-dodecanoyl-ACP  (cytosol)

138. 10-methyl-dodecanoyl-ACP:malonyl-[acyl-carrier-protein] C-acyltransferase (decarboxylating), EC 2.3.1.0
   Malonyl-acyl-carrierprotein- + 10-methyl-dodecanoyl-ACP => CO2 + ACP + 12-methyl-3-oxo-tetra-decanoyl-ACP  (cytosol)

139. 12-methyl-3-oxo-tetra-decanoyl-ACP:NADP+ oxidoreductase, EC 1.1.1.0
   NADPH + H+ + 12-methyl-3-oxo-tetra-decanoyl-ACP => NADP + 12-methyl-3-hydroxy-tetra-decanoyl-ACP  (cytosol)

140. 12-methyl-3-hydroxy-tetra-decanoyl-ACP hydro-lyase, EC 4.2.1.0
   12-methyl-3-hydroxy-tetra-decanoyl-ACP => H2O + 12-methyl-trans-tetra-dec-2-enoyl-ACP  (cytosol)

141. 12-methyl-trans-tetra-dec-2-enoyl-ACP:NAD+ oxidoreductase (A-specific), EC 1.3.1.0
   NADH + H+ + 12-methyl-trans-tetra-dec-2-enoyl-ACP => NAD + 12-methyl-tetra-decanoyl-ACP  (cytosol)

142. 12-methyl-tetra-decanoyl-ACP:malonyl-[acyl-carrier-protein] C-acyltransferase (decarboxylating), EC 2.3.1.0
   Malonyl-acyl-carrierprotein- + 12-methyl-tetra-decanoyl-ACP => CO2 + ACP + 14-methyl-3-oxo-hexa-decanoyl-ACP  (cytosol)

143. 14-methyl-3-oxo-hexa-decanoyl-ACP:NADP+ oxidoreductase, EC 1.1.1.0
   NADPH + H+ + 14-methyl-3-oxo-hexa-decanoyl-ACP => NADP + 14-methyl-3-hydroxy-hexa-decanoyl-ACP  (cytosol)

144. 14-methyl-3-hydroxy-hexa-decanoyl-ACP hydro-lyase, EC 4.2.1.0
   14-methyl-3-hydroxy-hexa-decanoyl-ACP => H2O + 14-methyl-trans-hexa-dec-2-enoyl-ACP  (cytosol)

145. 14-methyl-trans-hexa-dec-2-enoyl-ACP:NAD+ oxidoreductase (A-specific), EC 1.3.1.0
   NADH + H+ + 14-methyl-trans-hexa-dec-2-enoyl-ACP => NAD + 14-methyl-hexa-decanoyl-ACP  (cytosol)

146. 14-methyl-hexa-decanoyl-ACP:[acyl-carrier-protein] transferase, EC 2.3.1.0
   CoA + 2 H+ + 14-methyl-hexa-decanoyl-ACP => fa12coa + ACP  (cytosol)

Genes: MMAH_RS05735, acnA, MMAH_RS05960, smc, MMAH_RS05285, MMAH_RS09040, gyrB, MMAH_RS04205, MMAH_RS02860, scpB, gyrA, dnaG, MMAH_RS01940, map, MMAH_RS00175, MMAH_RS02160, MMAH_RS06625, MMAH_RS03050, MMAH_RS00045, budA, MMAH_RS05805, MMAH_RS01730, porB, porA, porD, MMAH_RS05140, thiC, MMAH_RS01935, MMAH_RS01820, MMAH_RS03290, gatB, MMAH_RS08785, gatC, leuS, pheS, MMAH_RS07285, hisS, metG, ileS, argS, cysS, pheT, MMAH_RS08120, gatA, MMAH_RS08645, aspS, alaS, MMAH_RS01810, MMAH_RS05605, hisC, MMAH_RS01425, MMAH_RS09340, ilvC, MMAH_RS00400, MMAH_RS04415, msrB, MMAH_RS09015, MMAH_RS09665, MMAH_RS03605, MMAH_RS04230, ilvN, MMAH_RS06330, MMAH_RS06325, MMAH_RS04790, MMAH_RS06340, MMAH_RS06335, MMAH_RS09520, trxA